EMBL GEMs Desulfovibrio vulgaris str Hildenborough: Alternate Carbon Metabolism
Organism: Desulfovibrio vulgaris str Hildenborough
44 reactions and 55 genes.
The model file names no subsystems; reactions are grouped by the subsystem or pathway that their identifiers have in BiGG, VMH, KEGG or MetaCyc, so a group may be only a fragment of its pathway.

reaction | equation | compartment | EC | gene rule | PMID
A5PISO: Arabinose-5-phosphate isomerase | D-Ribulose 5-phosphate <-> D-Arabinose 5-phosphate | cytosol | 5.3.1.13 | YP_009385.1 | -
ACAFDOR: Acetaldehyde:ferredoxin oxidoreductase | Acetaldehyde + H2O + Ferredoxin (oxidized form 4:2) -> Acetate + 3 H+ + Ferredoxin (reduced form 4:2) | cytosol | - | YP_010398.1 | -
BUTAFDOR: Butyraldehyde:ferredoxin oxidoreductase | Butanal + H2O + Ferredoxin (oxidized form 4:2) <-> Butyrate (n-C4:0) + 3 H+ + Ferredoxin (reduced form 4:2) | cytosol | - | YP_010398.1 | -
POR3b: Pyruvate synthase | 2-Oxobutanoate + Coenzyme A + Ferredoxin (oxidized form 4:2) <-> CO2 + H+ + Propanoyl-CoA + Ferredoxin (reduced form 4:2) | cytosol | - | YP_012556.1 and YP_012557.2 and YP_012558.1 and YP_012559.1 | -
VOR1b: 4-methyl-2-oxopentaoate dehydrogenase (ferredoxin) | 4-Methyl-2-oxopentanoate + Coenzyme A + Ferredoxin (oxidized form 4:2) <-> CO2 + H+ + Isovaleryl-CoA + Ferredoxin (reduced form 4:2) | cytosol | - | YP_012556.1 and YP_012557.2 and YP_012558.1 and YP_012559.1 | -
VOR2b: 3-methyl-2-oxobutanoate dehydrogenase (ferredoxin) | 3-Methyl-2-oxobutanoate + Coenzyme A + Ferredoxin (oxidized form 4:2) <-> CO2 + H+ + Isobutyryl-CoA + Ferredoxin (reduced form 4:2) | cytosol | - | YP_012556.1 and YP_012557.2 and YP_012558.1 and YP_012559.1 | -
VOR3b: 3-methyl-2-oxopentanoate dehydrogenase (ferredoxin) | (S)-3-Methyl-2-oxopentanoate + Coenzyme A + Ferredoxin (oxidized form 4:2) <-> CO2 + H+ + 2-Methylbutanoyl-CoA + Ferredoxin (reduced form 4:2) | cytosol | - | YP_012556.1 and YP_012557.2 and YP_012558.1 and YP_012559.1 | -
PTA2: Phosphate acetyltransferase | Phosphate + Propanoyl-CoA -> Coenzyme A + Propanoyl phosphate | cytosol | 2.3.1.8 | YP_012240.1 | -
PPAKr: Propionate kinase | ADP + Propanoyl phosphate <-> ATP + Propionate (n-C3:0) | cytosol | 2.7.2.15 | YP_012241.1 | -
ACCOAL: Acetate-CoA ligase (ADP-forming) | ATP + Coenzyme A + Propionate (n-C3:0) -> ADP + Phosphate + Propanoyl-CoA | cytosol | 6.2.1.13 | YP_012180.1 | -
ALCD1: Alcohol dehydrogenase (methanol) | Methanol + Nicotinamide adenine dinucleotide <-> Formaldehyde + H+ + Nicotinamide adenine dinucleotide - reduced | cytosol | 1.1.1.244 | YP_009131.1 or YP_011609.1 | -
ALCD19: Alcohol dehydrogenase (glycerol) | D-Glyceraldehyde + H+ + Nicotinamide adenine dinucleotide - reduced <-> Glycerol + Nicotinamide adenine dinucleotide | cytosol | 1.1.1.72 | YP_011618.1 | -
GLYK: Glycerol kinase | ATP + Glycerol -> ADP + Glycerol 3-phosphate + H+ | cytosol | 2.7.1.30 | YP_012344.1 | -
G3PD2: Glycerol-3-phosphate dehydrogenase (NADP) | Glycerol 3-phosphate + Nicotinamide adenine dinucleotide phosphate <-> Dihydroxyacetone phosphate + H+ + Nicotinamide adenine dinucleotide phosphate - reduced | cytosol | 1.1.1.94 | YP_012369.1 | -
ALCD4: Alcohol dehydrogenase (butanol) | Nicotinamide adenine dinucleotide + Butanol <-> Butanal + H+ + Nicotinamide adenine dinucleotide - reduced | cytosol | 1.1.1, 1.1.1.- | YP_011609.1 or YP_011618.1 | -
ALDD4: Aldehyde dehydrogenase (butanal, NAD) | Butanal + H2O + Nicotinamide adenine dinucleotide -> Butyrate (n-C4:0) + 2 H+ + Nicotinamide adenine dinucleotide - reduced | cytosol | - | - | -
ALLTAMH: Allantoate amidohydrolase | Allantoate + 2 H+ + 2 H2O -> CO2 + 2 Ammonium + (-)-Ureidoglycolate | cytosol | 3.5.3.9 | - | -
ARABDI: L-fucose isomerase | D Arabinose <-> D-Ribulose | cytosol | 5.3.1.3 | YP_010867.1 | -
ARGDr: Arginine deiminase | L-Arginine + H2O -> L-Citrulline + Ammonium | cytosol | 3.5.3.6 | YP_012478.1 | -
CDGUNPD: 3,5-cyclic-nucleotide phosphodiesterase | H2O + Cyclic diguanosine monophosphate -> H+ + 5-Phosphoguanylyl(3->5)guanosine | cytosol | - | YP_009126.1 or YP_009354.1 or YP_009632.1 or YP_009646.1 or YP_009714.1 or YP_009888.1 or YP_009943.1 or YP_010400.1 or YP_010409.1 or YP_010638.1 or YP_011727.1 or YP_012145.1 or YP_012275.1 or YP_012334.1 | -
DTARTD: D(-)-tartrate dehydratase | D-tartrate -> H2O + Oxaloacetate | cytosol | 4.2.1.81 | YP_011869.1 | -
GLCRD: Glucarate dehydratase | D-Glucarate -> 5-Dehydro-4-deoxy-D-glucarate + H2O | cytosol | 4.2.1.40 | - | -
GLCRAL: 5-dehydro-4-deoxyglucarate aldolase | 5-Dehydro-4-deoxy-D-glucarate -> 2-Hydroxy-3-oxopropanoate + Pyruvate | cytosol | 4.1.2.20 | YP_009567.1 | -
HPYRI: Hydroxypyruvate isomerase | Hydroxypyruvate <-> 2-Hydroxy-3-oxopropanoate | cytosol | 5.3.1.22 | - | -
HPYRRx: Hydroxypyruvate reductase (NADH) | H+ + Hydroxypyruvate + Nicotinamide adenine dinucleotide - reduced -> (R)-Glycerate + Nicotinamide adenine dinucleotide | cytosol | 1.1.1.81 | YP_009563.1 or YP_010631.1 | -
LCARS: Lacaldehyde reductase (S-propane-1,2-diol forming) | H+ + L-Lactaldehyde + Nicotinamide adenine dinucleotide - reduced <-> (S)-Propane-1,2-diol + Nicotinamide adenine dinucleotide | cytosol | 1.1.1.77 | YP_009577.1 or YP_012117.1 | -
MCITD: 2-methylcitrate dehydratase | 2-Methylcitrate -> Cis-2-Methylaconitate + H2O | cytosol | 4.2.1.79 | - | -
MICITDr: 2-methylisocitrate dehydratase | Cis-2-Methylaconitate + H2O <-> Methylisocitrate | cytosol | 4.2.1.99 | YP_010285.1 | -
OBTFL: 2-Oxobutanoate formate lyase | 2-Oxobutanoate + Coenzyme A -> Formate + Propanoyl-CoA | cytosol | 2.3.1.54 | YP_011484.1 and YP_012036.1 | -
PACCOAL: Phenylacetate-CoA ligase | ATP + Coenzyme A + Phenylacetic acid -> AMP + Phenylacetyl-CoA + Diphosphate | cytosol | 6.2.1.30 | YP_009104.1 or YP_009713.1 or YP_010772.1 or YP_010834.1 or YP_011947.1 | -
PGLYCP: Phosphoglycolate phosphatase | 2-Phosphoglycolate + H2O -> Glycolate + Phosphate | cytosol | 3.1.3.18 | YP_009355.1 or YP_010590.1 | -
GLYCTO3: Glycolate oxidase | Glycolate + Menaquinone 8 -> Glyoxylate + Menaquinol 8 | cytosol | - | YP_012238.1 and YP_012239.1 | -
PMANM: Phosphomannomutase | D-Mannose 1-phosphate <-> D-Mannose 6-phosphate | cytosol | 5.4.2.8 | YP_009907.1 | -
PPAAFDOR: Propanal:ferredoxin oxidoreductase | H2O + Propanal + Ferredoxin (oxidized form 4:2) -> 3 H+ + Propionate (n-C3:0) + Ferredoxin (reduced form 4:2) | cytosol | - | YP_010398.1 | -
UDPG4E: UDPglucose 4-epimerase | UDPglucose <-> UDPgalactose | cytosol | 5.1.3.2 | YP_009566.1 or YP_009777.1 or YP_010579.1 or YP_012207.1 | -
AMALT1: Amylomaltase (maltotriose) | Maltose + Maltotriose -> D-Glucose + Maltotetraose | cytosol | 2.4.1.25 | YP_012358.1 | -
AMALT2: Amylomaltase (maltotetraose) | Maltose + Maltotetraose -> D-Glucose + Maltopentaose | cytosol | 2.4.1.25 | YP_012358.1 | -
AMALT3: Amylomaltase (maltopentaose) | Maltose + Maltopentaose -> D-Glucose + Maltohexaose | cytosol | 2.4.1.25 | YP_012358.1 | -
AMALT4: Amylomaltase (maltohexaose) | Maltose + Maltohexaose -> D-Glucose + Maltoheptaose | cytosol | 2.4.1.25 | YP_012358.1 | -
MLTP3: Maltodextrin phosphorylase (maltoheptaose) | Maltoheptaose + Phosphate <-> D-Glucose 1-phosphate + Maltohexaose | cytosol | 2.4.1.1 | - | -
MLTP1: Maltodextrin phosphorylase (maltopentaose) | Maltopentaose + Phosphate <-> D-Glucose 1-phosphate + Maltotetraose | cytosol | 2.4.1.1 | - | -
MLTP2: Maltodextrin phosphorylase (maltohexaose) | Maltohexaose + Phosphate <-> D-Glucose 1-phosphate + Maltopentaose | cytosol | 2.4.1.1 | - | -
PGMT: Phosphoglucomutase | D-Glucose 1-phosphate <-> D-Glucose 6-phosphate | cytosol | 5.4.2.5 | YP_010647.1 | -
MLTG2: Maltodextrin glucosidase (maltotetraose) | H2O + Maltotetraose -> D-Glucose + Maltotriose | cytosol | - | - | -

Genes: YP_009385.1, YP_010398.1, YP_012180.1, YP_009131.1, YP_011609.1, YP_011618.1, YP_012358.1, YP_010867.1, YP_012478.1, YP_009126.1, YP_009354.1, YP_009632.1, YP_009646.1, YP_009714.1, YP_009888.1, YP_009943.1, YP_010400.1, YP_010409.1, YP_010638.1, YP_011727.1, YP_012145.1, YP_012275.1, YP_012334.1, YP_011869.1, YP_012369.1, YP_009567.1, YP_012238.1, YP_012239.1, YP_012344.1, YP_009563.1, YP_010631.1, YP_009577.1, YP_012117.1, YP_010285.1, YP_011484.1, YP_012036.1, YP_009104.1, YP_009713.1, YP_010772.1, YP_010834.1, YP_011947.1, YP_009355.1, YP_010590.1, YP_010647.1, YP_009907.1, YP_012556.1, YP_012557.2, YP_012558.1, YP_012559.1, YP_012241.1, YP_012240.1, YP_009566.1, YP_009777.1, YP_010579.1, YP_012207.1